# Ranbp3
Organism: Mus musculus (translated from human by orthology)
Identifier: Q9CT10
Protein name: Ran-binding protein 3

Regulation collected from pathway and interaction resources:
1. Phosphorylation at Ser58 by Akt1 [HPRD, PhosphoSite, REACH, SIGNOR, Sparser, phosphoELM; PMID 18280241, 25247763]; Rps6ka1 [HPRD, PhosphoSite, SIGNOR, Sparser, phosphoELM; PMID 18280241, 21531565]; Rps6ka1 [SIGNOR; PMID 18280241]; Mapk3 [PhosphoSite]; Rps6ka3 [HPRD, PhosphoSite, phosphoELM]